Pathway: One carbon pool by folate - Aquicella siphonis
KEGG pathway asip00670
Organism: Aquicella siphonis (Prokaryotes > Bacteria > other Gammaproteobacteria > Aquicella)
Projected from a reference pathway through KEGG orthologs, so not all of it need apply to this organism.
Class: Metabolism > Metabolism of cofactors and vitamins

C1-unit interconversion, prokaryotes (module M00140, partly present)
1) Tetrahydrofolate <=> 5,10-Methylenetetrahydrofolate. 5,10-Methylenetetrahydrofolate + Glycine + H2O <=> Tetrahydrofolate + L-Serine (R00945, EC 2.1.2.1). Catalysed by glycine hydroxymethyltransferase: glyA2 (AQUSIP_18640).
2) 5,10-Methylenetetrahydrofolate <=> 5,10-Methenyltetrahydrofolate. 5,10-Methylenetetrahydrofolate + NADP+ <=> 5,10-Methenyltetrahydrofolate + NADPH (R01220, EC 1.5.1.5). Catalysed by methylenetetrahydrofolate dehydrogenase (NADP+) / methenyltetrahydrofolate cyclohydrolase: folD (AQUSIP_10090).
3) 5,10-Methenyltetrahydrofolate <=> 10-Formyltetrahydrofolate. 5,10-Methenyltetrahydrofolate + H2O <=> 10-Formyltetrahydrofolate + H+ (R01655, EC 3.5.4.9). Catalysed by methylenetetrahydrofolate dehydrogenase (NADP+) / methenyltetrahydrofolate cyclohydrolase: folD.
4) 10-Formyltetrahydrofolate <=> Tetrahydrofolate. Reaction R00943. No gene is listed for this step.

Further reactions
  5-Methyltetrahydrofolate <=> Tetrahydrofolate. 5-Methyltetrahydrofolate + L-Homocysteine <=> Tetrahydrofolate + L-Methionine (R00946, EC 2.1.1.13). Catalysed by 5-methyltetrahydrofolate--homocysteine methyltransferase: metH (AQUSIP_18090).
  Tetrahydrofolate <=> 5,10-Methylenetetrahydrofolate. [Protein]-S8-aminomethyldihydrolipoyllysine + Tetrahydrofolate <=> Dihydrolipoylprotein + 5,10-Methylenetetrahydrofolate + Ammonia (R04125, EC 2.1.2.10). Catalysed by glycine cleavage system T protein (aminomethyltransferase): gcvT (AQUSIP_01800).
  5,10-Methylenetetrahydrofolate <=> Dihydrofolate. dUMP + 5,10-Methylenetetrahydrofolate <=> Dihydrofolate + dTMP (R02101, EC 2.1.1.45). Catalysed by thymidylate synthase: thyA (AQUSIP_20330).
  Dihydrofolate <=> Tetrahydrofolate. Tetrahydrofolate + NAD+ <=> Dihydrofolate + NADH + H+ (R00936, EC 1.5.1.3). Catalysed by dihydrofolate reductase: dfrA (AQUSIP_21770).
  Dihydrofolate <=> Tetrahydrofolate. Tetrahydrofolate + NADP+ <=> Dihydrofolate + NADPH + H+ (R00939, EC 1.5.1.3). Catalysed by dihydrofolate reductase: dfrA.
  5,10-Methylenetetrahydrofolate => 5-Methyltetrahydrofolate. 5-Methyltetrahydrofolate + NAD+ <=> 5,10-Methylenetetrahydrofolate + NADH + H+ (R07168, EC 1.5.1.54). Catalysed by methylenetetrahydrofolate reductase (NADH): metF (AQUSIP_18080).
  5,10-Methenyltetrahydrofolate => Folinic acid. Folinic acid <=> 5,10-Methenyltetrahydrofolate + H2O (R02300, EC 2.1.2.10). Catalysed by glycine cleavage system T protein (aminomethyltransferase): gcvT.
  Folinic acid => 5,10-Methenyltetrahydrofolate. ATP + Folinic acid + H+ <=> ADP + Orthophosphate + 5,10-Methenyltetrahydrofolate (R02301, EC 6.3.3.2). Catalysed by 5-formyltetrahydrofolate cyclo-ligase: AQUSIP_22040.
  5,10-Methenyltetrahydrofolate => Tetrahydrofolate. 5'-Phosphoribosylglycinamide + 5,10-Methenyltetrahydrofolate + H2O <=> 5'-Phosphoribosyl-N-formylglycinamide + Tetrahydrofolate (R04326, EC 2.1.2.2). Catalysed by phosphoribosylglycinamide formyltransferase 1: purN (AQUSIP_18690).
  10-Formyltetrahydrofolate => Tetrahydrofolate. L-Methionyl-tRNA + 10-Formyltetrahydrofolate <=> Tetrahydrofolate + N-Formylmethionyl-tRNA (R03940, EC 2.1.2.9). Catalysed by methionyl-tRNA formyltransferase: fmt (AQUSIP_00960).
  10-Formyltetrahydrofolate <=> Tetrahydrofolate. 10-Formyltetrahydrofolate + 5'-Phosphoribosylglycinamide <=> Tetrahydrofolate + 5'-Phosphoribosyl-N-formylglycinamide (R04325, EC 2.1.2.2). Catalysed by phosphoribosylglycinamide formyltransferase 1: purN.
  10-Formyltetrahydrofolate <=> Tetrahydrofolate. 10-Formyltetrahydrofolate + 1-(5'-Phosphoribosyl)-5-amino-4-imidazolecarboxamide <=> Tetrahydrofolate + 1-(5'-Phosphoribosyl)-5-formamido-4-imidazolecarboxamide (R04560, EC 2.1.2.3). Catalysed by phosphoribosylaminoimidazolecarboxamide formyltransferase / IMP cyclohydrolase: purH (AQUSIP_18660).
  Folate => Tetrahydrofolate. Tetrahydrofolate + 2 NAD+ <=> Folate + 2 NADH + 2 H+ (R00937, EC 1.5.1.3). Catalysed by dihydrofolate reductase: dfrA.
  Folate => Tetrahydrofolate. Tetrahydrofolate + 2 NADP+ <=> Folate + 2 NADPH + 2 H+ (R00940, EC 1.5.1.3). Catalysed by dihydrofolate reductase: dfrA.
  Folate <=> Dihydrofolate. Dihydrofolate + NAD+ <=> Folate + NADH + H+ (R02235, EC 1.5.1.3). Catalysed by dihydrofolate reductase: dfrA.
  Folate <=> Dihydrofolate. Dihydrofolate + NADP+ <=> Folate + NADPH + H+ (R02236, EC 1.5.1.3). Catalysed by dihydrofolate reductase: dfrA.

Modules complete in this genome
  Glycine cleavage system (M00621)
